Molybdopterin biosynthesis in Histidinibacterium aquaticum

Class: Cofactor biosynthesis. Proteins placed by automatic annotation (unreviewed entries).

Member: molybdopterin synthase (EC 2.8.1.12). Genes: F3S47_18525 (A0A5J5GB15)
  2 [molybdopterin-synthase sulfur-carrier protein]-C-terminal-Gly-aminoethanethioate + cyclic pyranopterin phosphate + H2O = molybdopterin + 2 [molybdopterin-synthase sulfur-carrier protein]-C-terminal Gly-Gly + 2 H(+) [RHEA:26333]
Member: molybdopterin molybdotransferase (EC 2.10.1.1). Genes: F3S47_07665 (A0A5J5GNV6)
  adenylyl-molybdopterin + molybdate = Mo-molybdopterin + AMP + H(+) [RHEA:35047]
Member: GTP 3',8-cyclase (EC 4.1.99.22). Genes: moaA (F3S47_00305, A0A5J5GNM8)
  GTP + AH2 + S-adenosyl-L-methionine = (8S)-3',8-cyclo-7,8-dihydroguanosine 5'-triphosphate + 5'-deoxyadenosine + L-methionine + A + H(+) [RHEA:49576]
Member: cyclic pyranopterin monophosphate synthase (EC 4.6.1.17). Genes: moaC (F3S47_07670, A0A5J5GN29)
  (8S)-3',8-cyclo-7,8-dihydroguanosine 5'-triphosphate = cyclic pyranopterin phosphate + diphosphate [RHEA:49580]
Other members. Genes: F3S47_07575 (A0A5J5GLI8), moaB (F3S47_04710, A0A5J5GR53)
